Teichoic acid biosynthesis - Dyella sp. GSA-30
KEGG pathway dyg00552
Organism: Dyella sp. GSA-30 (Prokaryotes > Bacteria > other Gammaproteobacteria > Dyella)
The steps and any description are KEGG's general ones. This genome's genes are matched to them by orthology.
Class: Metabolism > Glycan biosynthesis and metabolism

Teichoic acids (TAs) are a class of cell surface glycopolymers found in the cell wall of Gram-positive bacteria. They are anionic polymers consisting of glycerol phosphate (GroP) or ribitol phosphate (RboP) repeat units linked by phosphodiester bonds. There are two types of teichoic acids: wall teichoic acid (WTA), which is attached to peptidoglycan by a disaccharide linkage unit, and lipoteichoic acid (LTA), which is attached to the plasma membrane by the Glc-DAG anchor. The repat units of both WTA and LTA may further be modified by glycosyl residues and/or D-alanine esters, generating structural variations.

## Reactions
* di-trans,poly-cis-Undecaprenyl diphosphate => di-trans,poly-cis-Undecaprenyl phosphate. di-trans,poly-cis-Undecaprenyl diphosphate + H2O <=> di-trans,poly-cis-Undecaprenyl phosphate + Orthophosphate (R05627, EC 3.6.1.27). Catalysed by undecaprenyl-diphosphatase: uppP (DYGSA30_09150); undecaprenyl-diphosphatase: DYGSA30_23150.
* UDP-N-acetyl-D-glucosamine + di-trans,poly-cis-Undecaprenyl phosphate => N-Acetyl-alpha-D-glucosaminyl-diphospho-ditrans,octacis-undecaprenol. UDP-N-acetyl-D-glucosamine + di-trans,poly-cis-Undecaprenyl phosphate <=> N-Acetyl-alpha-D-glucosaminyl-diphospho-ditrans,octacis-undecaprenol + UMP (R12859, EC 2.7.8.33). Catalysed by UDP-GlcNAc:undecaprenyl-phosphate/decaprenyl-phosphate GlcNAc-1-phosphate transferase: rfe (DYGSA30_29700).
